Metabolic network seed_Seed99287_12_796 of Salmonella typhimurium (strain LT2 / SGSC1412 / ATCC 700720): one group of reactions.

- Arbutin 6-phosphate glucohydrolase (rxn03481): beta-D-glucose 6-phosphate + hydroquinone <=> arbutin 6-phosphate + H2O [cytoplasm]. Genes: peg.3232
- Salicin 6-phosphate glucohydrolase (rxn03482): beta-D-glucose 6-phosphate + salicyl alcohol <=> salicin-6-phosphate + H2O [cytoplasm]. Genes: peg.3232
- R03634 (rxn02596): D-galactose + raffinose <=> stachyose + H2O [cytoplasm]. Genes: peg.4520
- R05549 (rxn03838): D-galactose + melibiose <=> (2R,3R,4S,5S,6R)-6-[[(2S,3R,4S,5R,6R)-3,4,5-Trihydroxy-6-[[(2S,3R,4S,5R,6R)-3,4,5-trihydroxy-6-(hydroxymethyl)oxan-2-yl]oxymethyl]oxan-2-yl]oxymethyl]oxane-2,3,4,5-tetrol + H2O [cytoplasm]. Genes: peg.4520
- NAD nucleosidase, mitochondrial (rxn00075): ADP-beta-D-ribose + nicotinamide <=> NAD(+) + H(+) + H2O [cytoplasm]
- Raffinose galactohydrolase (rxn00818): D-galactose + sucrose <=> raffinose + H2O [cytoplasm]. Genes: peg.4520
- Stachyose fructohydrolase (rxn02597): D-fructose + (2R,3R,4S,5S,6R)-6-[[(2S,3R,4S,5R,6R)-3,4,5-Trihydroxy-6-[[(2S,3R,4S,5R,6R)-3,4,5-trihydroxy-6-(hydroxymethyl)oxan-2-yl]oxymethyl]oxan-2-yl]oxymethyl]oxane-2,3,4,5-tetrol <=> stachyose + H2O [cytoplasm]
- cellobiose glucohydrolase (rxn00222): 2 D-glucose <=> D-cellobiose + H2O [cytoplasm]. Genes: peg.3995
- beta-glucosidase (methyl-alpha-D-glucoside) (rxn09978): D-glucose + methanol <=> methyl alpha-D-glucopyranoside + H2O [cytoplasm]. Genes: peg.3995
- S-Adenosyl-L-homocysteine homocysteinylribohydrolase (rxn00143): S-adenosyl-L-homocysteine + H2O <=> S-(5-deoxy-D-ribos-5-yl)-L-homocysteine + adenine [cytoplasm]. Genes: peg.220
- 6-phospho-beta-glucosidase (rxn09992): D-glucose 6-phosphate + salicyl alcohol <=> salicin-6-phosphate + H2O [cytoplasm]. Genes: peg.3232
- Arbutin 6-phosphate glucohydrolase (rxn08025): D-glucose 6-phosphate + hydroquinone <=> arbutin 6-phosphate + H2O [cytoplasm]. Genes: peg.3232
- Methylthioadenosine methylthioribohydrolase (rxn01021): S-methyl-5'-thioadenosine + H2O <=> adenine + 5-(methylsulfanyl)-D-ribose [cytoplasm]. Genes: peg.220
- alpha,alpha-trehalose glucohydrolase (rxn00007): 2 D-glucose <=> alpha,alpha-trehalose + H2O [cytoplasm]. Genes: peg.3808 or peg.1895
- 6-phospho-beta-D-glucosyl-(1->4)-D-glucose 6-phosphoglucohydrolase (rxn00608): D-glucose 6-phosphate + D-glucose + 2 H(+) <=> 6-phospho-beta-D-glucosyl-(1->4)-beta-D-glucose + H2O [cytoplasm]. Genes: peg.3232
- Maltose-6'-phosphate 6-phosphoglucohydrolase (rxn00607): D-glucose 6-phosphate + D-glucose <=> alpha-maltose 6'-phosphate + H2O [cytoplasm]
- Guanosine ribohydrolase (rxn01226): guanosine + H2O <=> D-ribose + guanine [cytoplasm]. Genes: peg.697 or peg.53
- Inosine ribohydrolase (rxn01299): inosine + H2O <=> D-ribose + hypoxanthine [cytoplasm]. Genes: peg.697 or peg.53
- cellobiose glucohydrolase (rxn00020): 2 beta-D-glucose <=> D-cellobiose + H2O [cytoplasm]. Genes: peg.3995 or peg.2292
- maltose glucohydrolase (rxn00022): 2 D-glucose <=> D-maltose + H2O [cytoplasm]. Genes: peg.428
- melibiose galactohydrolase (rxn00817): D-galactose + D-glucose <=> melibiose + H2O [cytoplasm]. Genes: peg.4520
- Maltodextrin glucosidase (maltotriose) (rxn05746): D-glucose + D-maltose <=> alpha-maltotriose + H2O [cytoplasm]
- Xanthosine ribohydrolase (rxn01545): xanthosine + H2O <=> D-ribose + xanthine [cytoplasm]. Genes: peg.697 or peg.53
- Adenosine ribohydrolase (rxn00927): adenosine + H2O <=> D-ribose + adenine [cytoplasm]. Genes: peg.697 or peg.53
- AMP phosphoribohydrolase (rxn00131): alpha-D-ribofuranose 5-phosphate + adenine <=> AMP + 2 H(+) + H2O [cytoplasm]. Genes: peg.2131
- alpha,alpha-Trehalose-6-phosphate phosphoglucohydrolase (rxn00606): D-glucose 6-phosphate + D-glucose <=> alpha,alpha-trehalose 6-phosphate + H2O [cytoplasm]. Genes: peg.4684
- beta-glucosidase (rxn09979): Beta Methylglucoside + H2O <=> D-glucose + methanol [cytoplasm]. Genes: peg.3995

Group: Hydrolases: glycosylases (EC 3.2)
